L-arginine degradation via AST pathway in Grimontia sedimenti

Class: Amino-acid degradation. Proteins placed by automatic annotation (unreviewed entries).

Sub-pathway: L-glutamate and succinate from L-arginine
Step 5 of 5: succinylglutamate desuccinylase (EC 3.5.1.96). Genes: astE (G5S52_03575, A0A6M1R8F6)
  N-succinyl-L-glutamate + H2O = L-glutamate + succinate [RHEA:15169]
